Pathway: Tyrosine metabolism - Pseudomonas vesperimontis
KEGG pathway pvq00350
Organism: Pseudomonas vesperimontis (Prokaryotes > Bacteria > other Gammaproteobacteria > Pseudomonas)
The steps and any description are KEGG's general ones. This genome's genes are matched to them by orthology.
Only part of this genome's gene assignments is listed here.
Class: Metabolism > Amino acid metabolism

Reactions
  L-Tyrosine <=> 3-(4-Hydroxyphenyl)pyruvate. L-Tyrosine + 2-Oxoglutarate <=> 3-(4-Hydroxyphenyl)pyruvate + L-Glutamate (R00734, EC 2.6.1.9). Catalysed by histidinol-phosphate aminotransferase: hisC (WOB24_11930), hisC (WOB24_14505).
  4-Maleylacetoacetate <=> 4-Fumarylacetoacetate (R03181, EC 5.2.1.2). Catalysed by maleylacetoacetate isomerase: maiA (WOB24_08155).
